Organism: Candidatus Manganitrophus noduliformans. Proteins placed by automatic annotation (unreviewed entries).

Member: cysteine desulfurase (EC 2.8.1.7). Genes: iscS (MNODULE_12010, A0A7X6DQR2)
  (sulfur carrier)-H + L-cysteine = (sulfur carrier)-SH + L-alanine [RHEA:43892]

Pathway: iron-sulfur cluster biosynthesis (cofactor biosynthesis) in Candidatus Manganitrophus noduliformans.
